Organism: Adhaeribacter radiodurans KUDC8001, genome GCF_014075995.1 (Bacteroidota); 2 of 17 orthologous groups of one pathway present.

- Ycf3, Photosystem I assembly protein Ycf3, contains TPR repeats (COG5713): HUW48_RS10020 (WP_182415535.1, 1051 aa), HUW48_RS22075 (WP_182412991.1, 1242 aa)
- Ycf37, Photosystem I assembly protein Ycf37, contains TPR repeats (COG5714): HUW48_RS03235 (WP_182414304.1, 776 aa), HUW48_RS21985 (WP_182412974.1, 1103 aa)
Not found in this genome: PsaA (COG5701), PsaB (COG5702), PsaC (COG5703), PsaD (COG5704), PsaE (COG5705), PsaF (COG5706), PsaI (COG5707), PsaJ (COG5708), PsaK (COG5709), PsaL (COG5710), PsaM (COG5711), Ycf4 (COG5712), Ycf33 (COG5715), LHCA5 (COG5743), PsaX (COG5745)

Pathway or system: Photosystem I.
